Lysine biosynthesis II

Organism: Brassica oleracea
Source: Plant Reactome R-BOL-1119283; GO: obsolete L-lysine biosynthetic process via diaminopimelate and L-2-acetamido-6-oxoheptanedioate (GO:0033360)

Inferred computationally, by protein orthology, from the curated rice pathway; names of forms and residue numbers follow that pathway's proteins.

Parent pathway: Amino acid biosynthesis

Steps, following the curated links (steps without a link are placed after those that make their inputs):

Step 1: aspartate kinase
Inputs: L-Asp + ATP
Outputs: L-aspartyl-4-phosphate + ADP
Compartment: cytosol
Enzyme or catalyst: aspartate kinase, aspartate kinase activity (EC 2.7.2.4)
Where:
  L-Asp = L-aspartate(1-)
  L-aspartyl-4-phosphate = 4-phospho-L-aspartic acid
  aspartate kinase = any of Homologues of aspartokinase (LOC_OS03G63330.1), Homologues of bifunctional aspartokinase/homoserine dehydrogenase (LOC_OS08G25390.1)
  Homologues of aspartokinase (LOC_OS03G63330.1) = any of LOC106318648, LOC106322832, LOC106334256, LOC106327270
  Homologues of bifunctional aspartokinase/homoserine dehydrogenase (LOC_OS08G25390.1) = any of LOC106294858, LOC106305801
Next: step 2
Leads on, in another pathway, to: aspartate-semialdehyde dehydrogenase plastidic (in Lysine biosynthesis VI)

Step 2: aspartate-semialdehyde dehydrogenase
Inputs: L-aspartyl-4-phosphate + NADPH + H+
Outputs: L-aspartate-semialdehyde + NADP+ + Pi
Compartment: cytosol
Enzyme or catalyst: aspartate-semialdehyde dehydrogenase, aspartate-semialdehyde dehydrogenase (NADP+) activity (EC 1.2.1.11)
Where:
  L-aspartate-semialdehyde = L-aspartic 4-semialdehyde
  aspartate-semialdehyde dehydrogenase = any of Homologues of semialdehyde dehydrogenase (LOC_OS03G42110.1), Homologues of semialdehyde dehydrogenase (LOC_OS03G55280.1)
  Homologues of semialdehyde dehydrogenase (LOC_OS03G42110.1) = any of LOC106316264, LOC106320081
  Homologues of semialdehyde dehydrogenase (LOC_OS03G55280.1) = any of LOC106343849, LOC106311702
Next: step 3
Leads on, in another pathway, to: homoserine dehydrogenase (in Homoserine biosynthesis)

Step 3: dihydrodipicolinate synthase
Inputs: L-aspartate-semialdehyde + PYR
Outputs: L-2,3-dihydrodipicolinate + 2 H2O
Compartment: cytosol
Enzyme or catalyst: Homologues of dihydrodipicolinate synthase (LOC_OS04G48540.1), 4-hydroxy-tetrahydrodipicolinate synthase activity (EC 4.3.3.7)
Where:
  PYR = pyruvate
  L-2,3-dihydrodipicolinate = (S)-2,3-dihydrodipicolinic acid
  Homologues of dihydrodipicolinate synthase (LOC_OS04G48540.1) = any of LOC106342756, LOC106341384, LOC106337532, LOC106309680
Next: step 4
Leads on, in another pathway, to: dihydrodipicolinate reductase plastidic (in Lysine biosynthesis VI)

Step 4: dihydrodipicolinate reductase
Inputs: L-2,3-dihydrodipicolinate + NAD(P)H + H+
Outputs: tetrahydrodipicolinate + NAD(P)+
Compartment: cytosol
Enzyme or catalyst: dihydrodipicolinate reductase, 4-hydroxy-tetrahydrodipicolinate reductase activity (EC 1.17.1.8)
Where:
  NAD(P)H = any of NADH, NADPH
  tetrahydrodipicolinate = (S)-2,3,4,5-tetrahydrodipicolinate(2-)
  NAD(P)+ = any of NAD+, NADP+
  dihydrodipicolinate reductase = any of LOC106331886, Homologues of semialdehyde dehydrogenase (LOC_OS03G42110.1), Homologues of dihydrodipicolinate reductase (LOC_OS02G24020.1), LOC106327994, Homologues of glyceraldehyde-3-phosphate dehydrogenase (LOC_OS04G40950.1), Homologues of glyceraldehyde-3-phosphate dehydrogenase (LOC_OS06G45590.1), Homologues of glyceraldehyde-3-phosphate dehydrogenase (LOC_OS08G03290.1)
  Homologues of dihydrodipicolinate reductase (LOC_OS02G24020.1) = any of LOC106339520, LOC106328178
  Homologues of glyceraldehyde-3-phosphate dehydrogenase (LOC_OS04G40950.1) = any of LOC106328523, LOC106334840, LOC106343207, LOC106312081, LOC106307676, LOC106295575
  Homologues of glyceraldehyde-3-phosphate dehydrogenase (LOC_OS06G45590.1) = any of LOC106324681, LOC106296770, LOC106292581
  Homologues of glyceraldehyde-3-phosphate dehydrogenase (LOC_OS08G03290.1) = any of LOC106328523, LOC106334840, LOC106343207, LOC106312081, LOC106307676, LOC106295575
Leads on, in another pathway, to: diaminopimelate aminotransferase plastidic (in Lysine biosynthesis VI)

Step 5: diaminopimelate decarboxylase
Inputs: meso-diaminopimelate
Outputs: CO2 + L-Lys
Compartment: cytosol
Enzyme or catalyst: Homologues of pyridoxal-dependent decarboxylase protein (LOC_OS02G24354.1), diaminopimelate decarboxylase activity (EC 4.1.1.20)
Where:
  meso-diaminopimelate = meso-2,6-diaminopimelic acid
  L-Lys = L-lysinium(1+)
  Homologues of pyridoxal-dependent decarboxylase protein (LOC_OS02G24354.1) = any of LOC106319375, LOC106336396

Members (29): LOC106292581, LOC106294858, LOC106295575, LOC106296770, LOC106305801, LOC106307676, LOC106309680, LOC106311702, LOC106312081, LOC106316264, LOC106318648, LOC106319375, LOC106320081, LOC106322832, LOC106324681, LOC106327270, LOC106327994, LOC106328178, LOC106328523, LOC106331886, LOC106334256, LOC106334840, LOC106336396, LOC106337532, LOC106339520, LOC106341384, LOC106342756, LOC106343207, LOC106343849